Cellular response to hypoxia

Organism: Danio rerio
Source: Reactome R-DRE-1234174; GO: cellular response to hypoxia (GO:0071456)

Inferred computationally, by protein orthology, from the curated human pathway; names of forms and residue numbers follow that pathway's proteins.

Part of: Cellular responses to stress
Contains the pathways:
- Regulation of gene expression by Hypoxia-inducible Factor
- Oxygen-dependent proline hydroxylation of Hypoxia-inducible Factor Alpha

PMID: 17916722, 19704417, 20728359, 20965423, 19339544, 21335549, 15304631, 18498744, 16724055

Steps:

1. Cytosolic HIF1AN (FIH1) hydroxylates asparagine residues of Hypoxia-inducible Factor Alpha (HIF1A,HIF2A)
Inputs: 2OG + O2 + HIF1A,HIF2A
Outputs: hydroxyAsn-HIF1A,HIF2A + SUCCA + CO2
Location: cytosol
Catalyst: FIH1:AscH-:Fe2+ dimer, 2-oxoglutarate-dependent dioxygenase activity (EC 1.14.11)
Where:
  2OG = 2-oxoglutarate(2-)
  HIF1A,HIF2A = any of epas1b, hif1ab(1-826)
  hydroxyAsn-HIF1A,HIF2A = any of epas1b {monohydroxylated asparagine at 847}, hif1ab(1-826) {monohydroxylated asparagine at 803}
  SUCCA = succinate(2-)
  FIH1:AscH-:Fe2+ dimer = complex of 2 FIH1:AscH-:Fe2+
  FIH1:AscH-:Fe2+ = complex of AscH-, Fe2+, HIF1AN
  AscH- = L-ascorbate
PMID: 12615973, 15239670, 12042299, 12080085, 14701857, 11823643

Members (sub-pathways included) (50): A0A0N4SUD2, A0A0R4IBR4, A8E7N8, E7F8S1, adrm1, ajuba, cul2, egln1a, eloca, epas1b, hif1aa, hif1ab, hif1al2, hif1an, psma1, psma2a, psma2b, psma3, psma4, psma5, psma6a, psmb1, psmb13a, psmb2, psmb3, psmb5, psmb6, psmc1a, psmc2, psmc3, psmc4, psmc5, psmc6, psmd1, psmd11b, psmd12, psmd13, psmd14, psmd3, psmd6, psmd7, psmd8, rbx1, rps27a, uba52, ubc, ube2d1b, ube2d2, vhl, wtip